AGORA2 Shigella sonnei FDAARGOS 128: genome-scale metabolic model of Shigella sonnei FDAARGOS 128 (version 2.01)
AGORA2 reconstructs the metabolism of human-associated microbes: drafts from KBase/ModelSEED refined with the DEMETER pipeline (Heinken et al. 2023, PMID 36658342).

The model has 1770 reactions, 1467 metabolites and 831 genes. Metabolites by compartment: cytosol 1105, extracellular space 181, periplasm 181.

Subsystems (reactions, genes):
- Transport, periplasmatic: 391, 0
- Glycerophospholipid metabolism: 189, 27
- Exchange/demand reaction: 189, 107
- Fatty acid synthesis: 127, 8
- Nucleotide interconversion: 69, 44
- Cell wall biosynthesis: 34, 22
- Glycolysis/gluconeogenesis: 33, 42
- Arginine and proline metabolism: 31, 28
- Lipopolysaccharide biosynthesis: 30, 20
- Reactions with no subsystem: 30, 14
- Pentose phosphate pathway: 28, 28
- Valine, leucine, and isoleucine metabolism: 27, 23
- Citric acid cycle: 24, 26
- Pyrimidine synthesis: 23, 18
- Ubiquinone and other terpenoid-quinone biosynthesis: 22, 15
- Phenylalanine metabolism: 22, 26
- Pyruvate metabolism: 22, 34
- Folate metabolism: 21, 17
- Starch and sucrose metabolism: 21, 16
- Methionine and cysteine metabolism: 19, 17
- Glycine, serine, alanine, and threonine metabolism: 19, 21
- Peptide metabolism: 18, 8
- NAD metabolism: 18, 18
- Fructose and mannose metabolism: 18, 21
- Pentose and glucuronate interconversions: 15, 15
- Terpenoid backbone biosynthesis: 15, 9
- Vitamin B12 metabolism: 14, 9
- Vitamin B6 metabolism: 13, 11
- Purine catabolism: 13, 14
- Aminosugar metabolism: 13, 12
- Purine synthesis: 13, 12
- Vitamin B2 metabolism: 13, 12
- Glyoxylate and dicarboxylate metabolism: 13, 23
- Tyrosine metabolism: 12, 11
- CoA synthesis: 11, 10
- Histidine metabolism: 11, 9
- Glutamate metabolism: 10, 14
- Fatty acid oxidation: 10, 9
- Alanine and aspartate metabolism: 10, 10
- Pyrimidine catabolism: 10, 6
- Lysine metabolism: 10, 10
- Galactose metabolism: 10, 10
- Tryptophan metabolism: 9, 9
- Thiamine metabolism: 9, 9
- Heme synthesis: 9, 8
- Propanoate metabolism: 8, 15
- Butanoate metabolism: 8, 11
- Glutathione metabolism: 8, 13
- Urea cycle: 7, 8
- Biotin metabolism: 7, 9
- Sulfur metabolism: 7, 10
- Ascorbate and aldarate metabolism: 6, 4
- Nucleotide salvage pathway: 4, 4
- Others: 4, 4
- Cholesterol metabolism: 4, 3
- Plant polysaccharide degradation: 4, 1
- Unassigned: 4, 2
- Tetrahydrobiopterin metabolism: 3, 2
- Inositol phosphate metabolism: 3, 1
- ROS detoxification: 3, 6
- Aminobenzoate degradation: 2, 2
- Beta-alanine metabolism: 2, 2
- Biosynthesis of siderophore group nonribosomal peptides: 2, 2
- Nucleotide sugar metabolism: 2, 3
- tRNA Charging: 2, 2
- Drug metabolism: 2, 0
- Nitrogen metabolism: 2, 1
- Carbon fixation pathways in prokaryotes: 1, 2
- Transport, extracellular: 1, 0
- Miscellaneous: 1, 1
- Squalene and cholesterol synthesis: 1, 1
- Oxidative phosphorylation: 1, 1
- Lipoate metabolism: 1, 2
- Selenoamino acid metabolism: 1, 1
- Naphthalene degradation: 1, 3